Galactose metabolism in Rhizobium chutanense

Class: Carbohydrate metabolism. Proteins placed by automatic annotation (unreviewed entries).

Member: UDP-glucose 4-epimerase (EC 5.1.3.2). Genes: galE (CO666_30860, A0A2A6J307), galE (CO666_11670, A0A2A6JD49), galE (CO666_01750, A0A2A6JJU7)
  UDP-alpha-D-glucose = UDP-alpha-D-galactose [RHEA:22168]
